Two-component system - Cellulomonas wangleii
KEGG pathway cwan02020
Organism: Cellulomonas wangleii (Prokaryotes > Bacteria > Actinomycetota > Cellulomonas)
Projected from a reference pathway through KEGG orthologs, so not all of it need apply to this organism.
Class: Environmental Information Processing > Signal transduction

## Interactions and regulation (reference wiring, genes placed by orthology)
- Key: -> activation, -| inhibition, => induced expression, =| repressed expression, --- binding, -+- dissociation, ..> indirect effect, -/- lost interaction, ... state change.
- Orthophosphate is linked to KG103_03375 [senX3] (relation type not given)
- KG103_03375 [senX3] -> KG103_03380 [regX3] (phosphorylation)
- KG103_03380 [regX3] => pstS; KG103_03375 [senX3]
- Potassium cation -> KG103_16545 [kdpD]
- KG103_16545 [kdpD] -> KG103_16540 [kdpE] (phosphorylation)
- KG103_16540 [kdpE] => kdpA; kdpB; kdpC
- CO is linked to KG103_11565 [devS] (relation type not given)
- KG103_11565 [devS] -> KG103_11570 [devR] (phosphorylation)
- Nitric oxide is linked to KG103_11565 [devS] (relation type not given)
- KG103_11795 [mtrB] -> KG103_11800 [mtrA] (phosphorylation)
- KG103_11800 [mtrA] => dnaA
- KG103_07400 [glnD] -> KG103_07395 [glnB]
- the complex of KG103_03735 [cheA] + KG103_03745 [mcp] + KG103_03740 [cheW] -> KG103_03760 [cheY]/KG103_03770 [cheY]; cheB (phosphorylation)
- cheB -| KG103_03745 [mcp] (demethylation)
- KG103_03755 [cheR] -> KG103_03745 [mcp] (methylation)

## Genes
- KG103_03375: two-component sensor histidine kinase [K07768; EC 2.7.13.3]
- KG103_03380: response regulator transcription factor [K07776]
- pstS (KG103_03385): phosphate ABC transporter substrate-binding protein PstS [K02040]
- KG103_03585: flagellin [K02406]
- KG103_03580: sigma-70 family RNA polymerase sigma factor [K02405]
- KG103_07480: FliA/WhiG family RNA polymerase sigma factor [K02405]
- KG103_03670: motility protein A [K02556]
- KG103_16545: sensor histidine kinase KdpD [K07646; EC 2.7.13.3]
- KG103_16540: response regulator transcription factor [K07667]
- kdpA (KG103_16560): potassium-transporting ATPase subunit KdpA [K01546]
- kdpB (KG103_16555): potassium-transporting ATPase subunit KdpB [K01547; EC 7.2.2.6]
- kdpC (KG103_16550): potassium-transporting ATPase subunit KdpC [K01548]
- KG103_17340: tripartite tricarboxylate transporter permease [K07793]
- KG103_17345: tripartite tricarboxylate transporter TctB family protein [K07794]
- KG103_17350: tripartite tricarboxylate transporter substrate binding protein [K07795]
- KG103_08380: COX15/CtaA family protein [K02259; EC 1.17.99.9]
- KG103_05250: trypsin-like peptidase domain-containing protein [K08372; EC 3.4.21.-]
- KG103_11795: HAMP domain-containing histidine kinase [K07654; EC 2.7.13.3]
- KG103_11800: response regulator transcription factor [K07670]
- dnaA (KG103_00005): chromosomal replication initiator protein DnaA [K02313]
- KG103_00610: metal ABC transporter substrate-binding protein [K11601]
- KG103_00605: metal ABC transporter ATP-binding protein [K11603; EC 7.2.2.5]
- KG103_00600: metal ABC transporter permease [K11602]
- KG103_02675: D-alanyl-D-alanine carboxypeptidase family protein [K08641; EC 3.4.13.22]
- KG103_14210: NAD-dependent malic enzyme [K00027; EC 1.1.1.38]
- csrA (KG103_03730): carbon storage regulator CsrA [K03563]
- KG103_11565: GAF domain-containing protein [K07682; EC 2.7.13.3]
- KG103_11570: response regulator transcription factor [K07695]
- KG103_06340: hypothetical protein [K02651]
- KG103_12890: hypothetical protein [K02651]
- KG103_17490: hypothetical protein [K02651]
- cpaB (KG103_12930): Flp pilus assembly protein CpaB [K02279]
- KG103_12925: AAA family ATPase [K02282]
- KG103_06325: CpaF family protein [K02283; EC 7.4.2.8]
- KG103_12915: CpaF family protein [K02283; EC 7.4.2.8]
- KG103_14085: TadA family conjugal transfer-associated ATPase [K02283; EC 7.4.2.8]
- KG103_17505: CpaF family protein [K02283; EC 7.4.2.8]
- KG103_06330: type II secretion system F family protein [K12510]
- KG103_12910: type II secretion system F family protein [K12510]
- KG103_14080: type II secretion system F family protein [K12510]
- KG103_17500: type II secretion system F family protein [K12510]
- KG103_06335: type II secretion system F family protein [K12511]
- KG103_12905: type II secretion system F family protein [K12511]
- KG103_14075: type II secretion system F family protein [K12511]
- KG103_17495: type II secretion system F family protein [K12511]
- KG103_07400: [protein-PII] uridylyltransferase [K00990; EC 2.7.7.59]
- KG103_07395: P-II family nitrogen regulator [K04751]
- glnA (KG103_10830): type I glutamate--ammonia ligase [K01915; EC 6.3.1.2]
- KG103_10855: glutamine synthetase [K01915; EC 6.3.1.2]
- KG103_14985: acetyl-CoA C-acetyltransferase [K00626; EC 2.3.1.9]
- KG103_18350: acetyl-CoA C-acetyltransferase [K00626; EC 2.3.1.9]
- KG103_09275: prepilin-type N-terminal cleavage/methylation domain-containing protein [K02650]
- KG103_03755: protein-glutamate O-methyltransferase CheR [K00575; EC 2.1.1.80]
- KG103_03745: methyl-accepting chemotaxis protein [K03406]
- KG103_03740: chemotaxis protein CheW [K03408]
- KG103_03735: chemotaxis protein CheW [K03407; EC 2.7.13.3]
- KG103_03760: response regulator [K03413]
- KG103_03770: response regulator [K03413]
- cheB (KG103_03750): chemotaxis-specific protein-glutamate methyltransferase CheB [K03412; EC 3.1.1.61, 3.5.1.44]
- KG103_15940: Crp/Fnr family transcriptional regulator [K10914]
- KG103_11545: cytochrome ubiquinol oxidase subunit I [K00425; EC 7.1.1.7]
- cydB (KG103_11550): cytochrome d ubiquinol oxidase subunit II [K00426; EC 7.1.1.7]
- KG103_00340: low molecular weight phosphotyrosine protein phosphatase [K25307; EC 3.1.3.48]
- wecB (KG103_04010): UDP-N-acetylglucosamine 2-epimerase (non-hydrolyzing) [K01791; EC 5.1.3.14]
- wecC (KG103_03975): UDP-N-acetyl-D-mannosamine dehydrogenase [K02472; EC 1.1.1.336]
- KG103_00095: glycoside hydrolase family 9 protein [K01179; EC 3.2.1.4]
- KG103_01930: cellulase family glycosylhydrolase [K01179; EC 3.2.1.4]
- KG103_02125: glycoside hydrolase family 9 protein [K01179; EC 3.2.1.4]
- KG103_04400: glycoside hydrolase family 6 protein [K01179; EC 3.2.1.4]
- KG103_07630: glycoside hydrolase family 9 protein [K01179; EC 3.2.1.4]
- KG103_18175: glycoside hydrolase family 9 protein [K01179; EC 3.2.1.4]
- KG103_09620: glycoside hydrolase family 6 protein [K19668; EC 3.2.1.91]
